Organism: Laribacter hongkongensis HLHK9. Proteins placed by automatic annotation (unreviewed entries).

Sub-pathway: XMP from IMP
Step 1 of 1: IMP dehydrogenase (EC 1.1.1.205). Genes: guaB (LHK_02628, C1DCJ0)
  IMP + NAD(+) + H2O = XMP + NADH + H(+) [RHEA:11708]

Pathway: XMP biosynthesis via de novo pathway (purine metabolism) in Laribacter hongkongensis HLHK9.
